# Escherichia coli NCTC9040

Carbohydrate-active enzymes of this genome, by CAZy family (locus or protein name [GenBank protein]).
Taxonomy ID: 562
Lineage: cellular organisms; Bacteria; Pseudomonadati; Pseudomonadota; Gammaproteobacteria; Enterobacterales; Enterobacteriaceae; Escherichia
Glycoside Hydrolases (GH) in 48 proteins; GlycosylTransferases (GT) in 47 proteins; Carbohydrate Esterases (CE) in 5 proteins; Carbohydrate-Binding Modules (CBM) in 9 proteins

GH1 (3): NCTC9040_01098 (AscB) [VED43121.1]; NCTC9040_00893 (BglA) [VED42563.1]; NCTC9040_05067 (Bglh_1) [VED51125.1]
GH2 (3): NCTC9040_02752 (UidA) [VED46438.1]; NCTC9040_00704 (EbgA) [VED42174.1]; NCTC9040_03896 (LacZ) [VED48998.1]
GH3 (2): NCTC9040_01953 (NagZ) [VED44917.1]; NCTC9040_01673 (BglX) [VED44382.1]
GH4 (3): NCTC9040_02883 (CelF) [VED46679.1]; NCTC9040_04604 (MelA) [VED50306.1]; NCTC9040_00021 (GlvA) [VED40855.1]
GH8 (1): NCTC9040_00199 (YhjM) [VED41195.1]
GH13 (4): NCTC9040_02403 (GtfA) [VED45767.1]; NCTC9040_03094 (AmyA) [VED47084.1]; NCTC9040_00150 (MalS) [VED41108.1]; NCTC9040_04468 (TreC) [VED50048.1]
GH23 (5): NCTC9040_01241 (MltF) [VED43492.1]; NCTC9040_03999 [VED49196.1]; NCTC9040_04325 (SlT) [VED49802.1]; NCTC9040_00833 (MltC) [VED42421.1]; NCTC9040_02013 (EmtA) [VED45037.1]
GH23+CBM50+CBM50 (1): NCTC9040_04100 (MltD) [VED49385.1]
GH24 (4): NCTC9040_02693 [VED46323.1]; NCTC9040_03461 [VED47779.1]; NCTC9040_02118 (Ydfq_1) [VED45210.1]; NCTC9040_02308 (Ydfq_2) [VED45581.1]
GH25 (1): NCTC9040_01705 (YegX) [VED44443.1]
GH31 (1): NCTC9040_00058 (YicI) [VED40925.1]
GH37 (2): NCTC9040_02017 (TreA) [VED45045.1]; NCTC9040_00213 (TreF) [VED41223.1]
GH38 (1): NCTC9040_03529 (MngB) [VED47901.1]
GH63 (1): NCTC9040_00700 (YgjK) [VED42166.1]
GH65 (1): NCTC9040_02410 (KojP) [VED45781.1]
GH73 (1): NCTC9040_01927 (FlgJ) [VED44867.1]
GH77 (1): NCTC9040_00352 (MalQ) [VED41497.1]
GH102 (1): NCTC9040_00999 (MltA) [VED42867.1]
GH103 (1): NCTC9040_01113 (MltB) [VED43167.1]
GH104 (1): NCTC9040_04844 [VED50733.1]
GH186 (2): NCTC9040_01895 (MdoG) [VED44803.1]; NCTC9040_02496 (MdoD) [VED45943.1]
GHnc (3): NCTC9040_00950 (fragment) [VED42732.1]; NCTC9040_00151 (BaX) [VED41109.1]; NCTC9040_01943 (YceG) [VED44895.1]
GT2 (10): NCTC9040_00095 (KfoC) [VED40995.1]; NCTC9040_01547 (Yfbf_2) (fragment) [VED44133.1]; NCTC9040_03880 (IcaA) [VED48966.1]; NCTC9040_00102 (Hyad_1) [VED41009.1]; NCTC9040_00197 (BcsA) [VED41190.1]; NCTC9040_03194 (PgaC) [VED47268.1]; NCTC9040_01896 (ModH) [VED44805.1]; NCTC9040_01750 (WcaA) [VED44525.1]; NCTC9040_01754 (WcaE) [VED44533.1]; NCTC9040_01544 (Yfbf_1) (fragment) [VED44127.1]
GT2+GT25 (1): NCTC9040_04062 [VED49316.1]
GT4 (8): NCTC9040_01752 (WcaC) [VED44529.1]; NCTC9040_01779 [VED44583.1]; NCTC9040_00089 (RfaG) [VED40983.1]; NCTC9040_01815 (fragment) [VED44646.1]; NCTC9040_01773 (MshA) [VED44571.1]; NCTC9040_01767 (WcaL) [VED44561.1]; NCTC9040_01759 (WcaI) (fragment) [VED44545.1]; NCTC9040_01760 (fragment) [VED44546.1]
GT5 (1): NCTC9040_00337 (GlgA) [VED41467.1]
GT8 (3): NCTC9040_00092 (Rfaj_2) [VED40989.1]; NCTC9040_00094 (Rfaj_3) [VED40993.1]; NCTC9040_00091 (Rfaj_1) [VED40987.1]
GT9 (3): NCTC9040_00088 (WaaQ) [VED40981.1]; NCTC9040_00098 (RfaF) [VED41001.1]; NCTC9040_00097 (RfaC) [VED40999.1]
GT19 (1): NCTC9040_04132 (LpxB) [VED49433.1]
GT20 (1): NCTC9040_03049 (OtsA) [VED47002.1]
GT25 (2): NCTC9040_01775 (fragment) [VED44575.1]; NCTC9040_01776 (fragment) [VED44577.1]
GT26 (1): NCTC9040_04990 (RffM) [VED50989.1]
GT28 (1): NCTC9040_04227 (MurG) [VED49616.1]
GT30 (1): NCTC9040_00086 (KdtA) [VED40978.1]
GT35 (3): NCTC9040_00350 (Malp_1) (fragment) [VED41493.1]; NCTC9040_00338 (GlgP) [VED41469.1]; NCTC9040_00351 (Malp_2) (fragment) [VED41495.1]
GT51 (4): NCTC9040_04167 (MrcB) [VED49501.1]; NCTC9040_00373 (MrcA) [VED41542.1]; NCTC9040_00562 (MtgA) [VED41905.1]; NCTC9040_01286 (PbpC) [VED43576.1]
GT56 (1): NCTC9040_04992 (RffT) [VED50993.1]
GT83 (1): NCTC9040_01541 (ArnT) [VED44121.1]
GT119 (2): NCTC9040_03626 (MrdB) [VED48080.1]; NCTC9040_04228 (FtsW) [VED49618.1]
GT120 (1): NCTC9040_04991 (WecF) [VED50991.1]
GT121 (1): NCTC9040_00096 (RfaL) [VED40997.1]
CE4+GH153 (1): NCTC9040_03193 (PgaB) [VED47266.1]
CE8 (1): NCTC9040_03487 (YbhC) [VED47831.1]
CE9 (2): NCTC9040_00641 (Naga_1) (fragment) [VED42053.1]; NCTC9040_03588 (Naga_2) [VED48019.1]
CE11 (1): NCTC9040_04221 (LpxC) [VED49604.1]
CBM5+CBM5+CBM5+CBM5+CBM5+GH18 (1): NCTC9040_00431 (ChiA) [VED41659.1]
CBM34+GH13 (1): NCTC9040_03838 (MalZ) [VED48883.1]
CBM48+GH13 (2): NCTC9040_00335 (GlgX) [VED41463.1]; NCTC9040_00334 (GlgB) [VED41461.1]
CBM50 (4): NCTC9040_00930 (YgeR) [VED42674.1]; NCTC9040_01150 (YgaU) [VED43253.1]; NCTC9040_03010 (Lytm_2) [VED46927.1]; NCTC9040_01069 (NlpD) [VED43043.1]